Pentose and glucuronate interconversions - Moniliophthora perniciosa
KEGG pathway mpr00040
Organism: Moniliophthora perniciosa (Eukaryotes > Fungi > Basidiomycetes > Agaricomycetes)
Genes are placed on KEGG's reference pathway by orthology. The organism may not use every step.
Class: Metabolism > Carbohydrate metabolism

[Pectin degradation (module M00081, complete in this genome)]
(1) Pectin => Pectate. Pectin + n H2O <=> n Methanol + Pectate (R02362, EC 3.1.1.11). Catalysed by pectinesterase: MPER_02630.
(2) Pectate => Digalacturonate. Pectate + H2O <=> Digalacturonate + Pectate (R02360, EC 3.2.1.15). Catalysed by polygalacturonase: MPER_12145.
(3) Digalacturonate => D-Galacturonate. Digalacturonate + H2O <=> 2 D-Galacturonate (R07413, EC 3.2.1.67). Catalysed by galacturan 1,4-alpha-galacturonidase: MPER_02191, MPER_04312, MPER_08587.

[Galacturonate degradation, fungi, galacturonate => glycerol (module M00630, partly present)]
(1) D-Galacturonate => L-Galactonate. L-Galactonate + NADP+ <=> D-Galacturonate + NADPH + H+ (R07676, EC 1.1.1.-). Catalysed by D-galacturonate reductase: MPER_06645. Alternatively: L-Galactonate + NAD+ <=> D-Galacturonate + NADH + H+ (R10565, EC 1.1.1.-). Catalysed by D-galacturonate reductase: MPER_06645.
(2) L-Galactonate => 2-Dehydro-3-deoxy-L-galactonate. Reaction R10532. No gene is listed for this step.
(3) 2-Dehydro-3-deoxy-L-galactonate => L-Glyceraldehyde. Reaction R10550. No gene is listed for this step.
(4) L-Glyceraldehyde => Glycerol. L-Glyceraldehyde + NADPH + H+ <=> Glycerol + NADP+ (R10563, EC 1.1.1.372). Catalysed by L-glyceraldehyde reductase: MPER_10102.

[Further reactions]
UDP-glucose <=> UDP-glucuronate. UDP-glucose + H2O + 2 NAD+ <=> UDP-glucuronate + 2 NADH + 2 H+ (R00286, EC 1.1.1.22). Catalysed by UDPglucose 6-dehydrogenase: MPER_11684.
Xylitol <=> D-Xylulose. Xylitol + NAD+ <=> D-Xylulose + NADH + H+ (R01896, EC 1.1.1.9). Catalysed by D-xylulose reductase: MPER_03874.
D-Xylulose <=> D-Xylulose 5-phosphate. ATP + D-Xylulose <=> ADP + D-Xylulose 5-phosphate (R01639, EC 2.7.1.17). Catalysed by xylulokinase: MPER_12818, MPER_06179.
D-Glucose 1-phosphate => UDP-glucose. UTP + D-Glucose 1-phosphate <=> Diphosphate + UDP-glucose (R00289, EC 2.7.7.9). Catalysed by UTP--glucose-1-phosphate uridylyltransferase: MPER_00353.
Xylitol <=> D-Xylose. Xylitol + NADP+ <=> D-Xylose + NADPH + H+ (R01431, EC 1.1.1.307, 1.1.1.431). Catalysed by D-xylose reductase: MPER_01564.
D-Xylose => Xylitol. Xylitol + NAD+ <=> D-Xylose + NADH + H+ (R09477, EC 1.1.1.307, 1.1.1.430). Catalysed by D-xylose reductase: MPER_01564.
Pectate => D-Galacturonate. Pectate + H2O <=> D-Galacturonate + Pectate (R01982, EC 3.2.1.15, 3.2.1.67). Catalysed by polygalacturonase: MPER_12145; galacturan 1,4-alpha-galacturonidase: MPER_02191, MPER_04312, MPER_08587.
Pectate => 4-(4-Deoxy-alpha-D-gluc-4-enuronosyl)-D-galacturonate. Pectate <=> 4-(4-Deoxy-alpha-D-gluc-4-enuronosyl)-D-galacturonate + Pectate (R02361, EC 4.2.2.2). Catalysed by pectate lyase: MPER_05125, MPER_07146, MPER_09765, MPER_10963, MPER_05573; pectate lyase: MPER_04514, MPER_07654.
2-Dehydro-3-deoxy-D-gluconate <=> (4S)-4,6-Dihydroxy-2,5-dioxohexanoate. 2-Dehydro-3-deoxy-D-gluconate + NAD+ <=> (4S)-4,6-Dihydroxy-2,5-dioxohexanoate + NADH + H+ (R01542, EC 1.1.1.127). Catalysed by 2-dehydro-3-deoxy-D-gluconate 5-dehydrogenase: MPER_12568.

[Modules complete in this genome]
Pectin degradation (M00081)
